Glyoxylate cycle in Thiothrix nivea DSM 5205

Class: Carbohydrate metabolism. Proteins placed by automatic annotation (unreviewed entries).

Sub-pathway: (S)-malate from isocitrate
Step 2 of 2: malate synthase (EC 2.3.3.9). Genes: glcB (Thini_2948, A0A656HHG3)
  glyoxylate + acetyl-CoA + H2O = (S)-malate + CoA + H(+) [RHEA:18181]
